Thiamine diphosphate biosynthesis in Bifidobacterium minimum

Class: Cofactor biosynthesis. Proteins placed by automatic annotation (unreviewed entries).

Sub-pathway: 4-amino-2-methyl-5-diphosphomethylpyrimidine from 5-amino-1-(5-phospho-D-ribosyl)imidazole
Step 2 of 3: hydroxymethylpyrimidine kinase (EC 2.7.1.49); phosphooxymethylpyrimidine kinase (EC 2.7.4.7). Genes: BMIN_0758 (A0A087BPU0)
  4-amino-5-hydroxymethyl-2-methylpyrimidine + ATP = 4-amino-2-methyl-5-(phosphooxymethyl)pyrimidine + ADP + H(+) [RHEA:23096]
  4-amino-2-methyl-5-(phosphooxymethyl)pyrimidine + ATP = 4-amino-2-methyl-5-(diphosphooxymethyl)pyrimidine + ADP [RHEA:19893]

Sub-pathway: 4-methyl-5-(2-phosphoethyl)-thiazole from 5-(2-hydroxyethyl)-4-methylthiazole
Step 1 of 1: hydroxyethylthiazole kinase (EC 2.7.1.50). Genes: thiM (BMIN_0760, A0A087BPU2)
  5-(2-hydroxyethyl)-4-methylthiazole + ATP = 4-methyl-5-(2-phosphooxyethyl)-thiazole + ADP + H(+) [RHEA:24212]

Not placed at a step:
Member: phosphomethylpyrimidine synthase (EC 4.1.99.17); thiamine phosphate synthase (EC 2.5.1.3). Genes: thiE (BMIN_0759, A0A087BPU1)
  5-amino-1-(5-phospho-beta-D-ribosyl)imidazole + S-adenosyl-L-methionine = 4-amino-2-methyl-5-(phosphooxymethyl)pyrimidine + CO + 5'-deoxyadenosine + formate + L-methionine + 3 H(+) [RHEA:24840]
  2-[(2R,5Z)-2-carboxy-4-methylthiazol-5(2H)-ylidene]ethyl phosphate + 4-amino-2-methyl-5-(diphosphooxymethyl)pyrimidine + 2 H(+) = thiamine phosphate + CO2 + diphosphate [RHEA:47844]
  4-methyl-5-(2-phosphooxyethyl)-thiazole + 4-amino-2-methyl-5-(diphosphooxymethyl)pyrimidine + H(+) = thiamine phosphate + diphosphate [RHEA:22328]
  2-(2-carboxy-4-methylthiazol-5-yl)ethyl phosphate + 4-amino-2-methyl-5-(diphosphooxymethyl)pyrimidine + 2 H(+) = thiamine phosphate + CO2 + diphosphate [RHEA:47848]
